UMP biosynthesis via de novo pathway in Tumebacillus algifaecis

Class: Pyrimidine metabolism. Proteins placed by automatic annotation (unreviewed entries).

Sub-pathway: (S)-dihydroorotate from bicarbonate
Step 1 of 3: carbamoyl-phosphate synthase (glutamine-hydrolyzing) (EC 6.3.5.5); glutaminase (EC 3.5.1.2). Genes: carA (CIG75_13030, A0A223D310), carA (CIG75_17610, A0A223D4S8)
  hydrogencarbonate + L-glutamine + 2 ATP + H2O = carbamoyl phosphate + L-glutamate + 2 ADP + phosphate + 2 H(+) [RHEA:18633]
  L-glutamine + H2O = L-glutamate + NH4(+) [RHEA:15889]
Step 1 of 3: carbamoyl-phosphate synthase (glutamine-hydrolyzing) (EC 6.3.5.5); carbamoyl-phosphate synthase (ammonia) (EC 6.3.4.16). Genes: carB (CIG75_13025, A0A223D2I8), carB (CIG75_17605, A0A223D4V0)
  hydrogencarbonate + L-glutamine + 2 ATP + H2O = carbamoyl phosphate + L-glutamate + 2 ADP + phosphate + 2 H(+) [RHEA:18633]
  hydrogencarbonate + NH4(+) + 2 ATP = carbamoyl phosphate + 2 ADP + phosphate + 2 H(+) [RHEA:18029]
Step 2 of 3: aspartate carbamoyltransferase (EC 2.1.3.2). Genes: pyrB (CIG75_13040, A0A223D2U9)
  carbamoyl phosphate + L-aspartate = N-carbamoyl-L-aspartate + phosphate + H(+) [RHEA:20013]
Step 3 of 3: dihydroorotase (EC 3.5.2.3). Genes: pyrC (CIG75_13035, A0A223D352)
  (S)-dihydroorotate + H2O = N-carbamoyl-L-aspartate + H(+) [RHEA:24296]

Sub-pathway: orotate from (S)-dihydroorotate (NAD(+) route)
Step 1 of 1: dihydroorotate dehydrogenase (NAD(+)) (EC 1.3.1.14). Genes: pyrD (CIG75_13015, A0A223D2K8)
  (S)-dihydroorotate + NAD(+) = orotate + NADH + H(+) [RHEA:13513]
  (S)-dihydroorotate + A = orotate + AH2 [RHEA:18073]

Sub-pathway: UMP from orotate
Step 1 of 2: orotate phosphoribosyltransferase (EC 2.4.2.10). Genes: pyrE (CIG75_00830, A0A223CWH5), pyrE (CIG75_13005, A0A223D2D6)
  orotidine 5'-phosphate + diphosphate = orotate + 5-phospho-alpha-D-ribose 1-diphosphate [RHEA:10380]
Step 2 of 2: orotidine-5'-phosphate decarboxylase (EC 4.1.1.23). Genes: pyrF (CIG75_13010, A0A223D2A8)
  orotidine 5'-phosphate + H(+) = UMP + CO2 [RHEA:11596]

Not placed at a step:
Other members. Genes: pyrK (CIG75_13020, A0A223D2S1)
